Starch and sucrose metabolism - Corynebacterium vitaeruminis
KEGG pathway cvt00500
Organism: Corynebacterium vitaeruminis (Prokaryotes > Bacteria > Actinomycetota > Corynebacterium)
The steps and any description are KEGG's general ones. This genome's genes are matched to them by orthology.
Class: Metabolism > Carbohydrate metabolism

Glycogen degradation, glycogen => glucose-6P (module M00855, complete in this genome)
1. Starch => D-Glucose 1-phosphate. Starch + Orthophosphate <=> Amylose + D-Glucose 1-phosphate (R02111, EC 2.4.1.1). Catalysed by glycogen phosphorylase: B843_08670; 4-alpha-glucanotransferase: B843_09575; pullulanase: B843_02245.
2. D-Glucose 1-phosphate <=> D-Glucose 6-phosphate (R08639, EC 5.4.2.2). Catalysed by phosphoglucomutase: B843_10660.

Trehalose biosynthesis, D-glucose-1P => trehalose (module M00565, partly present)
1. D-Glucose 1-phosphate => ADP-glucose. ATP + D-Glucose 1-phosphate <=> Diphosphate + ADP-glucose (R00948, EC 2.7.7.27). Catalysed by glucose-1-phosphate adenylyltransferase: glgC (B843_05370).
2. ADP-glucose => Amylose. Reaction R02421. No gene is listed for this step.
3. Amylose <=> Starch (R02110, EC 2.4.1.18). Catalysed by 1,4-alpha-glucan branching enzyme: B843_05900.
4. Starch => Maltodextrin. Starch + n H2O <=> (n+1) Maltodextrin (R11261, EC 3.2.1.68). Catalysed by isoamylase: B843_08785.
5. Maltodextrin <=> 1-alpha-D-[(1->4)-alpha-D-Glucosyl](n-1)-alpha-D-glucopyranoside. Reaction R01824. No gene is listed for this step.
6. 1-alpha-D-[(1->4)-alpha-D-Glucosyl](n-1)-alpha-D-glucopyranoside => alpha,alpha-Trehalose. Reaction R11256. No gene is listed for this step.

Further reactions
  D-Glucose 1-phosphate => UDP-glucose. UTP + D-Glucose 1-phosphate <=> Diphosphate + UDP-glucose (R00289, EC 2.7.7.9). Catalysed by UTP--glucose-1-phosphate uridylyltransferase: B843_04595.
  D-Glucose => D-Glucose 6-phosphate. ATP + D-Glucose <=> ADP + D-Glucose 6-phosphate (R00299, EC 2.7.1.2). Catalysed by glucokinase: B843_09075.
  D-Glucose 6-phosphate <=> D-Fructose 6-phosphate (R00771, EC 5.3.1.9). Catalysed by glucose-6-phosphate isomerase: pgi (B843_04405).
  UDP-glucose + D-Glucose 6-phosphate => alpha,alpha'-Trehalose 6-phosphate. UDP-glucose + alpha-D-Glucose 6-phosphate <=> UDP + alpha,alpha'-Trehalose 6-phosphate (R02737, EC 2.4.1.15). Catalysed by trehalose 6-phosphate synthase: B843_11045.
  alpha,alpha'-Trehalose 6-phosphate => alpha,alpha-Trehalose. alpha,alpha'-Trehalose 6-phosphate + H2O <=> alpha,alpha-Trehalose + Orthophosphate (R02778, EC 3.1.3.12). Catalysed by trehalose 6-phosphate phosphatase: B843_11055.
  D-Glucose 1-phosphate + ADP-glucose => alpha-Maltose 1-phosphate. ADP-glucose + D-Glucose 1-phosphate <=> ADP + alpha-Maltose 1-phosphate (R11530, EC 2.4.1.342). Catalysed by alpha-maltose-1-phosphate synthase: B843_05365.
  alpha-Maltose 1-phosphate => Amylose. alpha-Maltose 1-phosphate + Amylose(n) <=> Orthophosphate + Amylose(n+2) (R09994, EC 2.4.99.16). Catalysed by starch synthase (maltosyl-transferring): B843_05905.
  6-Phospho-beta-D-glucosyl-(1,4)-D-glucose => D-Glucose 6-phosphate + D-Glucose. 6-Phospho-beta-D-glucosyl-(1,4)-D-glucose + H2O <=> D-Glucose + D-Glucose 6-phosphate (R00839, EC 3.2.1.86). Catalysed by 6-phospho-beta-glucosidase: B843_01315.
  Maltose => D-Glucose. Maltose + H2O <=> 2 D-Glucose (R00028, EC 3.2.1.20). Catalysed by alpha-glucosidase: B843_02250.
  Maltose => D-Glucose + Amylose. Amylose + n D-Glucose <=> n Maltose (R05196, EC 2.4.1.25). Catalysed by 4-alpha-glucanotransferase: B843_09575.
  Maltose => alpha-Maltose 1-phosphate. ATP + Maltose <=> ADP + alpha-Maltose 1-phosphate (R09945, EC 2.7.1.175). Catalysed by maltokinase: B843_09600.
  Sucrose => D-Glucose + D-Fructose. Sucrose + H2O <=> D-Fructose + D-Glucose (R00801, EC 3.2.1.20, 3.2.1.26). Catalysed by alpha-glucosidase: B843_02250; beta-fructofuranosidase: B843_05355, B843_02280.
  D-Fructose => D-Fructose 6-phosphate. ATP + D-Fructose <=> ADP + D-Fructose 6-phosphate (R00760, EC 2.7.1.4). Catalysed by fructokinase: B843_11160.
  Sucrose => Sucrose 6-phosphate. Sucrose + Protein N(pi)-phospho-L-histidine <=> Sucrose 6-phosphate + Protein histidine (R00811, EC 2.7.1.211). Catalysed by sucrose PTS system EIIBCA or EIIBC component: B843_02285.
  Sucrose 6-phosphate => D-Fructose + D-Glucose 6-phosphate. Sucrose 6-phosphate + H2O <=> D-Fructose + D-Glucose 6-phosphate (R03921, EC 3.2.1.26). Catalysed by beta-fructofuranosidase: B843_05355, B843_02280.

Modules complete in this genome
  Glycogen degradation, glycogen => glucose-6P (M00855)
